Phospholipid metabolism in Geomonas silvestris

Class: Lipid metabolism. Proteins placed by automatic annotation (unreviewed entries).

Member: acyl phosphate:glycerol-3-phosphate acyltransferase (EC 2.3.1.275). Genes: plsY (GMST_21260, A0A6V8MIG8)
  an acyl phosphate + sn-glycerol 3-phosphate = a 1-acyl-sn-glycero-3-phosphate + phosphate [RHEA:34075]
Member: phosphate acyltransferase (EC 2.3.1.274). Genes: plsX (GMST_31310, A0A6V8MLC9)
  a fatty acyl-[ACP] + phosphate = an acyl phosphate + holo-[ACP] [RHEA:42292]
